Lipoprotein biosynthesis (diacylglyceryl transfer) in Rudanella paleaurantiibacter

Class: Protein modification. Proteins placed by automatic annotation (unreviewed entries).

Member: phosphatidylglycerol--prolipoprotein diacylglyceryl transferase (EC 2.5.1.145). Genes: lgt (F5984_01195, A0A7J5U429)
  L-cysteinyl-[prolipoprotein] + a 1,2-diacyl-sn-glycero-3-phospho-(1'-sn-glycerol) = an S-1,2-diacyl-sn-glyceryl-L-cysteinyl-[prolipoprotein] + sn-glycerol 1-phosphate + H(+) [RHEA:56712]
